Organism: Dioscorea dumetorum
Source: MapMan bin assignment (PLAZA 5.0)

Subgroup 1 (4):
DDU407G0652, DDU556G0361, DDU382G0006, DDU479G0212

MapMan bin: Protein modification > ADP-ribosylation
Identifier: 18.5
Parent bin: Protein modification
Child terms with annotated genes: Protein modification > ADP-ribosylation > protein ADP-ribosyltransferase (PARP) (4)
